Organism: Durio zibethinus
Source: MapMan bin assignment (PLAZA 5.0)

Genes assigned to this bin (2):
- Duzib168G2033
- Duzib150G0953

MapMan bin: Redox homeostasis > tocopherol biosynthesis > homogentisate phytyltransferase (VTE2/HPT)
Identifier: 10.6.3
Parent bin: Redox homeostasis > tocopherol biosynthesis
